Protein homeostasis > autophagy > initiation complex > accessory component ATG13
Chenopodium quinoa, MapMan bin assignment (MapMan store resource 546)

Identifier: 19.3.1.2
Parent bin: Protein homeostasis > autophagy > initiation complex

Genes assigned to this bin (4):
aur62003616-ra, aur62005944-ra, aur62017927-ra, aur62028120-ra
